Carbohydrate-active enzymes of one genome, by CAZy family (locus or protein name [GenBank protein]).
Glycoside Hydrolases (GH) in 55 proteins; GlycosylTransferases (GT) in 44 proteins; Polysaccharide Lyases (PL) in 1 proteins; Carbohydrate Esterases (CE) in 3 proteins; Auxiliary Activitys (AA) in 1 proteins; Carbohydrate-Binding Modules (CBM) in 13 proteins

GH1 (4): JY391_00215 [QUC30234.1]; JY391_04925 [QUC31107.1]; JY391_03840 [QUC30914.1]; JY391_06545 [QUC31386.1]
GH2 (1): JY391_16940 [QUC29203.1]
GH3 (3): JY391_12070 [QUC28308.1]; JY391_09875 (NagZ) [QUC32004.1]; JY391_08230 (BglX) [QUC31706.1]
GH4 (2): JY391_12245 [QUC28339.1]; JY391_20475 (MelA) [QUC29845.1]
GH5 (1): JY391_14145 [QUC28685.1]
GH8 (1): JY391_01020 (BcsZ) [QUC32278.1]
GH13 (7): JY391_09125 (AmyA) [QUC31867.1]; JY391_11930 [QUC28282.1]; JY391_10515 [QUC32120.1]; JY391_19525 (TreC) [QUC29674.1]; JY391_11230 (TreZ) [QUC32253.1]; JY391_11235 (TreY) [QUC32254.1]; JY391_00800 (MalS) [QUC30345.1]
GH18 (1): JY391_12405 [QUC28368.1]
GH18+CBM5+CBM5 (1): JY391_13915 [QUC28640.1]
GH19 (1): JY391_05945 [QUC31277.1]
GH19+CBM73 (1): JY391_13905 [QUC28638.1]
GH23 (5): JY391_18670 (MltC) [QUC32425.1]; JY391_12835 (EmtA) [QUC28439.1]; JY391_18375 (SltY) [QUC29470.1]; JY391_06260 (MltF) [QUC31331.1]; JY391_13910 (IagB) [QUC28639.1]
GH23+CBM50+CBM50 (1): JY391_17280 (MltD) [QUC29261.1]
GH24 (1): JY391_15850 [QUC28999.1]
GH31 (2): JY391_00435 (YicI) [QUC30274.1]; JY391_21715 [QUC30061.1]
GH37 (2): JY391_12820 [QUC28437.1]; JY391_01095 [QUC30398.1]
GH38 (1): JY391_14720 (MngB) [QUC28790.1]
GH43 (1): JY391_17780 [QUC29353.1]
GH65 (1): JY391_10550 [QUC32127.1]
GH73 (1): JY391_09740 (FlgJ) [QUC31979.1]
GH77 (1): JY391_01820 (MalQ) [QUC30536.1]
GH88 (2): JY391_18945 [QUC29574.1]; JY391_21600 [QUC30040.1]
GH102 (1): JY391_04425 (MltA) [QUC31015.1]
GH103 (1): JY391_05015 (MltB) [QUC31124.1]
GH105 (1): JY391_09425 [QUC31920.1]
GH127 (1): JY391_00770 [QUC30339.1]
GH154 (1): JY391_18955 [QUC29576.1]
GH186 (2): JY391_09580 (MdoG) [QUC31950.1]; JY391_10860 [QUC32184.1]
GHnc (3): JY391_00805 [QUC30346.1]; JY391_23405 [QUC32542.1]; JY391_09825 (YceG) [QUC31995.1]
GT2 (10): JY391_08460 (WcaA) [QUC32334.1]; JY391_08570 [QUC31770.1]; JY391_01010 (BcsA) [QUC30383.1]; JY391_09585 (MdoH) [QUC31951.1]; JY391_00630 [QUC30311.1]; JY391_01430 [QUC30464.1]; JY391_07810 [QUC31624.1]; JY391_08480 (WcaE) [QUC31752.1]; JY391_15705 [QUC28971.1]; JY391_08555 [QUC31767.1]
GT4 (5): JY391_08505 (WcaI) [QUC31757.1]; JY391_00555 [QUC30297.1]; JY391_08535 (WcaL) [QUC31763.1]; JY391_00570 (WaaB) [QUC30299.1]; JY391_08575 [QUC31771.1]
GT5 (1): JY391_01730 (GlgA) [QUC30519.1]
GT8 (3): JY391_00575 (WaaO) [QUC30300.1]; JY391_00565 (fragment) [QUC32276.1]; JY391_00580 [QUC30301.1]
GT9 (4): JY391_00595 [QUC30304.1]; JY391_00610 (RfaF) [QUC30307.1]; JY391_00550 (RfaQ) [QUC30296.1]; JY391_00605 (RfaC) [QUC30306.1]
GT19 (1): JY391_17425 (LpxB) [QUC29285.1]
GT20 (1): JY391_09310 (OtsA) [QUC31898.1]
GT26 (1): JY391_22075 (RffM) [QUC30121.1]
GT28 (1): JY391_17880 (MurG) [QUC29373.1]
GT30 (1): JY391_00545 (WaaA) [QUC30295.1]
GT32 (1): JY391_08565 [QUC31769.1]
GT35 (2): JY391_01815 (MalP) [QUC30535.1]; JY391_01735 (GlgP) [QUC30520.1]
GT51 (4): JY391_02775 (MtgA) [QUC30715.1]; JY391_01915 (MrcA) [QUC30555.1]; JY391_06440 (PbpC) [QUC31365.1]; JY391_17600 (MrcB) [QUC29320.1]
GT56 (1): JY391_22085 [QUC30123.1]
GT73 (1): JY391_00590 (WaaZ) [QUC30303.1]
GT119 (3): JY391_17885 (FtsW) [QUC29374.1]; JY391_06140 (MrdB) [QUC31312.1]; JY391_15185 (MrdB) [QUC28874.1]
GT120 (1): JY391_22080 (WzyE) [QUC30122.1]
GT121 (1): JY391_00600 [QUC30305.1]
GT122 (1): JY391_08550 [QUC31766.1]
GTnc (1): JY391_08470 (WcaC) [QUC31750.1]
PL22 (1): JY391_04230 [QUC30981.1]
CE8 (1): JY391_14525 [QUC28759.1]
CE9 (1): JY391_15020 (NagA) [QUC28848.1]
CE11 (1): JY391_17850 (LpxC) [QUC29367.1]
AA10+CBM73 (1): JY391_19500 (GbpA) [QUC29670.1]
CBM5 (1): JY391_19130 [QUC29609.1]
CBM34+GH13 (1): JY391_16690 (MalZ) [QUC29154.1]
CBM48+GH13 (3): JY391_01720 (GlgX) [QUC30517.1]; JY391_11240 (GlgX) [QUC32255.1]; JY391_01715 (GlgB) [QUC30516.1]
CBM50 (4): JY391_05185 (LysM) [QUC31153.1]; JY391_03910 [QUC30926.1]; JY391_13210 (MepM) [QUC28510.1]; JY391_04705 (NlpD) [QUC31070.1]

Together, these records describe Citrobacter sedlakii 3347089II.